One subsystem of Paraburkholderia_fungorum_MAG_07_testmultiplegenomes (TheMEMOLab/SalmonMicrobialGenomeAtlas_SMGA), a genome-scale metabolic model of Paraburkholderia fungorum: 13 reactions and 14 genes.
The model file names no subsystems; reactions are grouped by the subsystem or pathway that their identifiers have in BiGG, VMH, KEGG or MetaCyc, so a group may be only a fragment of its pathway.

reaction | equation | compartment | EC | gene rule | PMID
GTP 8 9 hydrolase | H2O + GTP → Formamidopyrimidine nucleoside triphosphate | cytosol | 3.5.4.16 | Paraburkholderia_fungorum_MAG_07__testmultiplegenomes.RAST.CDS.2375 or (Paraburkholderia_fungorum_MAG_07__testmultiplegenomes.RAST.CDS.7875 or Paraburkholderia_fungorum_MAG_07__testmultiplegenomes.RAST.CDS.5100) | -
formamidopyrimidine nucleoside triphosphate amidohydrolase | H2O + Formamidopyrimidine nucleoside triphosphate ⇌ H+ + Formate + 2,5-Diaminopyrimidine nucleoside triphosphate | cytosol | 3.5.4.16 | Paraburkholderia_fungorum_MAG_07__testmultiplegenomes.RAST.CDS.2375 or (Paraburkholderia_fungorum_MAG_07__testmultiplegenomes.RAST.CDS.5100 or Paraburkholderia_fungorum_MAG_07__testmultiplegenomes.RAST.CDS.7875) | -
2 5 Diaminopyrimidine nucleoside triphosphate mutase | 2,5-Diaminopyrimidine nucleoside triphosphate ⇌ 2,5-Diamino-6-(5-triphosphoryl-3,4-trihydroxy-2-oxopentyl)- amino-4-oxopyrimidine | cytosol | 3.5.4.16 | Paraburkholderia_fungorum_MAG_07__testmultiplegenomes.RAST.CDS.2375 or (Paraburkholderia_fungorum_MAG_07__testmultiplegenomes.RAST.CDS.5100 or Paraburkholderia_fungorum_MAG_07__testmultiplegenomes.RAST.CDS.7875) or Paraburkholderia_fungorum_MAG_07__testmultiplegenomes.RAST.CDS.2025 | -
2 Amino 4 hydroxy 6 erythro 1 2 3 trihydroxypropyl dihydropteridine triphosphate hydrolase | 2,5-Diamino-6-(5-triphosphoryl-3,4-trihydroxy-2-oxopentyl)- amino-4-oxopyrimidine → H2O + 2-Amino-4-hydroxy-6-(erythro-1,2,3-trihydroxypropyl)dihydropteridine triphosphate | cytosol | 3.5.4.16 | Paraburkholderia_fungorum_MAG_07__testmultiplegenomes.RAST.CDS.6147 or Paraburkholderia_fungorum_MAG_07__testmultiplegenomes.RAST.CDS.2375 or (Paraburkholderia_fungorum_MAG_07__testmultiplegenomes.RAST.CDS.7875 or Paraburkholderia_fungorum_MAG_07__testmultiplegenomes.RAST.CDS.5100) | -
2 Amino 4 hydroxy 6 erythro 1 2 3 trihydroxypropyl dihydropteridine triphosphate phosphohydrolase alkaline optimum | 3 H2O + 2-Amino-4-hydroxy-6-(erythro-1,2,3-trihydroxypropyl)dihydropteridine triphosphate → 3 H+ + 3 Phosphate + Dihydroneopterin | cytosol | 3.1.3.1 | Paraburkholderia_fungorum_MAG_07__testmultiplegenomes.RAST.CDS.5084 | -
2 amino 4 hydroxy 6 D erythro 1 2 3 trihydroxypropyl 7 8 dihydropteridine glycolaldehyde lyase | Dihydroneopterin ⇌ 6-hydroxymethyl dihydropterin + Glycolaldehyde | cytosol | 4.1.2.25 | Paraburkholderia_fungorum_MAG_07__testmultiplegenomes.RAST.CDS.129 | -
2 amino 4 hydroxy 6 hydroxymethyl 7 8 dihydropteridine 4 aminobenzoate 2 amino 4 hydroxydihydropteridine 6 methenyltransferase | 4-Aminobenzoate + 6-hydroxymethyl dihydropterin ⇌ H2O + Dihydropteroate | cytosol | 2.5.1.15 | Paraburkholderia_fungorum_MAG_07__testmultiplegenomes.RAST.CDS.6652 or Paraburkholderia_fungorum_MAG_07__testmultiplegenomes.RAST.CDS.5924 | -
7 8 dihydropteroate L glutamate ligase ADP forming | ATP + L-Glutamate + Dihydropteroate → H+ + ADP + Phosphate + 7,8-Dihydrofolate | cytosol | 6.3.2.12, 6.3.2.17 | (Paraburkholderia_fungorum_MAG_07__testmultiplegenomes.RAST.CDS.2316 or Paraburkholderia_fungorum_MAG_07__testmultiplegenomes.RAST.CDS.4681) and (Paraburkholderia_fungorum_MAG_07__testmultiplegenomes.RAST.CDS.4681 or Paraburkholderia_fungorum_MAG_07__testmultiplegenomes.RAST.CDS.2316) | -
ATP 2 amino 4 hydroxy 6 hydroxymethyl 7 8 dihydropteridine 6 pyrophosphotransferase | ATP + 6-hydroxymethyl dihydropterin → H+ + AMP + 6-hydroxymethyl-dihydropterin pyrophosphate | cytosol | 2.7.6.3 | Paraburkholderia_fungorum_MAG_07__testmultiplegenomes.RAST.CDS.5924 | -
2 amino 4 hydroxy 6 hydroxymethyl 7 8 dihydropteridine diphosphate 4 aminobenzoate 2 amino 4 hydroxydihydropteridine 6 methenyltransferase | 4-Aminobenzoate + 6-hydroxymethyl-dihydropterin pyrophosphate → H+ + Diphosphate + Dihydropteroate | cytosol | 2.5.1.15 | Paraburkholderia_fungorum_MAG_07__testmultiplegenomes.RAST.CDS.6652 or Paraburkholderia_fungorum_MAG_07__testmultiplegenomes.RAST.CDS.5924 | -
R04638 | H2O + 2-Amino-4-hydroxy-6-(erythro-1,2,3-trihydroxypropyl)dihydropteridine triphosphate → 2 H+ + Diphosphate + Dihydroneopterin monophosphate | cytosol | 3.6.1.-, 3.6.1.67 | Paraburkholderia_fungorum_MAG_07__testmultiplegenomes.RAST.CDS.6029 | -
chorismate L glutamine aminotransferase | L-Glutamine + Chorismate ⇌ L-Glutamate + 4-amino-4-deoxychorismate | cytosol | 2.6.1.85 | Paraburkholderia_fungorum_MAG_07__testmultiplegenomes.RAST.CDS.6193 or Paraburkholderia_fungorum_MAG_07__testmultiplegenomes.RAST.CDS.5928 | -
4 amino 4 deoxychorismate pyruvate lyase | 4-amino-4-deoxychorismate → H+ + Pyruvate + 4-Aminobenzoate | cytosol | 4.1.3.38 | Paraburkholderia_fungorum_MAG_07__testmultiplegenomes.RAST.CDS.5928 | -

Subsystem: Folate biosynthesis